Pavir.1NG086200 targets (part 9 of 13)
Panicum virgatum, PlantRegMap

Genes with the motif in their promoter, continued:
Pavir.6NG273000, Pavir.6NG273100, Pavir.6NG273600, Pavir.6NG273800, Pavir.6NG273900, Pavir.6NG274200, Pavir.6NG274400, Pavir.6NG274600, Pavir.6NG274700, Pavir.6NG275400, Pavir.6NG276000, Pavir.6NG276600, Pavir.6NG277200, Pavir.6NG277700, Pavir.6NG277900, Pavir.6NG278300, Pavir.6NG279400, Pavir.6NG279600, Pavir.6NG279700, Pavir.6NG280100, Pavir.6NG280700, Pavir.6NG280800, Pavir.6NG281500, Pavir.6NG281600, Pavir.6NG281700,
Pavir.6NG283000, Pavir.6NG283600, Pavir.6NG283900, Pavir.6NG284200, Pavir.6NG284300, Pavir.6NG285300, Pavir.6NG285600, Pavir.6NG286200, Pavir.6NG286400, Pavir.6NG287100, Pavir.6NG287200, Pavir.6NG288100, Pavir.6NG288600, Pavir.6NG288700, Pavir.6NG289200, Pavir.6NG289800, Pavir.6NG290000, Pavir.6NG290400, Pavir.6NG291900, Pavir.6NG292100, Pavir.6NG292200, Pavir.6NG293000, Pavir.6NG295000, Pavir.6NG295700, Pavir.6NG295800,
Pavir.6NG296300, Pavir.6NG296500, Pavir.6NG296600, Pavir.6NG296800, Pavir.6NG297200, Pavir.6NG297300, Pavir.6NG297500, Pavir.6NG297600, Pavir.6NG299000, Pavir.6NG299600, Pavir.6NG300000, Pavir.6NG300800, Pavir.6NG300900, Pavir.6NG301300, Pavir.6NG301400, Pavir.6NG302000, Pavir.6NG302400, Pavir.6NG302700, Pavir.6NG303000, Pavir.6NG303400, Pavir.6NG303900, Pavir.6NG304300, Pavir.6NG304400, Pavir.6NG306000, Pavir.6NG306200,
Pavir.6NG306300, Pavir.6NG306400, Pavir.6NG306600, Pavir.6NG306700, Pavir.6NG306800, Pavir.6NG307100, Pavir.6NG307200, Pavir.6NG307600, Pavir.6NG307700, Pavir.6NG308100, Pavir.6NG308200, Pavir.6NG308600, Pavir.6NG308900, Pavir.6NG309500, Pavir.6NG310000, Pavir.6NG310300, Pavir.6NG311100, Pavir.6NG311400, Pavir.6NG311700, Pavir.6NG313000, Pavir.6NG314100, Pavir.6NG314200, Pavir.6NG314300, Pavir.6NG314700, Pavir.6NG315100,
Pavir.6NG315400, Pavir.6NG315600, Pavir.6NG315900, Pavir.6NG316000, Pavir.6NG316100, Pavir.6NG316200, Pavir.6NG316300, Pavir.6NG316500, Pavir.6NG316600, Pavir.6NG316900, Pavir.6NG317000, Pavir.6NG317500, Pavir.6NG317600, Pavir.6NG318100, Pavir.6NG318800, Pavir.6NG318900, Pavir.6NG320200, Pavir.6NG320300, Pavir.6NG321100, Pavir.6NG321900, Pavir.6NG322800, Pavir.6NG323100, Pavir.6NG323200, Pavir.6NG323400, Pavir.6NG324300,
Pavir.6NG324500, Pavir.6NG326400, Pavir.6NG327100, Pavir.6NG327200, Pavir.6NG327300, Pavir.6NG327500, Pavir.6NG328500, Pavir.6NG328700, Pavir.6NG328800, Pavir.6NG329000, Pavir.6NG329200, Pavir.6NG329300, Pavir.6NG329500, Pavir.6NG329700, Pavir.6NG329900, Pavir.6NG331300, Pavir.6NG331600, Pavir.6NG331700, Pavir.6NG332200, Pavir.6NG333600, Pavir.6NG334100, Pavir.6NG335500, Pavir.6NG335900, Pavir.6NG336000, Pavir.6NG336300,
Pavir.6NG338400, Pavir.6NG339200, Pavir.6NG339600, Pavir.6NG339700, Pavir.6NG339800, Pavir.6NG339900, Pavir.6NG340000, Pavir.6NG340200, Pavir.6NG340500, Pavir.6NG340600, Pavir.6NG341200, Pavir.6NG341600, Pavir.6NG341700, Pavir.6NG342000, Pavir.6NG342100, Pavir.6NG342200, Pavir.6NG342500, Pavir.6NG344100, Pavir.6NG344300, Pavir.6NG345300, Pavir.6NG345400, Pavir.6NG346200, Pavir.6NG346300, Pavir.6NG346600, Pavir.6NG347200,
Pavir.6NG349100, Pavir.6NG349200, Pavir.6NG349400, Pavir.6NG349900, Pavir.6NG350600, Pavir.6NG350700, Pavir.6NG350800, Pavir.6NG351500, Pavir.6NG351800, Pavir.6NG352100, Pavir.6NG352200, Pavir.6NG352600, Pavir.6NG352900, Pavir.6NG353100, Pavir.6NG353200, Pavir.6NG353400, Pavir.6NG353700, Pavir.6NG354000, Pavir.6NG354300, Pavir.6NG354600, Pavir.6NG355000, Pavir.6NG355200, Pavir.6NG355400, Pavir.6NG355500, Pavir.6NG356000,
Pavir.6NG356100, Pavir.6NG356200, Pavir.6NG356700, Pavir.6NG358800, Pavir.6NG358900, Pavir.6NG359200, Pavir.6NG359500, Pavir.6NG360300, Pavir.6NG360600, Pavir.6NG361000, Pavir.6NG362000, Pavir.6NG362900, Pavir.6NG364200, Pavir.6NG364300, Pavir.6NG364800, Pavir.6NG365000, Pavir.6NG365200, Pavir.6NG365300, Pavir.6NG365500, Pavir.6NG365800, Pavir.6NG367200, Pavir.6NG367400, Pavir.6NG367700, Pavir.6NG369300, Pavir.6NG371200,
Pavir.6NG372000, Pavir.7KG000300, Pavir.7KG000400, Pavir.7KG003400, Pavir.7KG004400, Pavir.7KG004800, Pavir.7KG005400, Pavir.7KG006200, Pavir.7KG006500, Pavir.7KG006800, Pavir.7KG007100, Pavir.7KG007300, Pavir.7KG007500, Pavir.7KG007900, Pavir.7KG008100, Pavir.7KG008200, Pavir.7KG008500, Pavir.7KG008600, Pavir.7KG008900, Pavir.7KG009600, Pavir.7KG010300, Pavir.7KG011000, Pavir.7KG011700, Pavir.7KG012600, Pavir.7KG013100,
Pavir.7KG013200, Pavir.7KG013300, Pavir.7KG013400, Pavir.7KG014300, Pavir.7KG015700, Pavir.7KG016200, Pavir.7KG016300, Pavir.7KG017200, Pavir.7KG017300, Pavir.7KG017700, Pavir.7KG018200, Pavir.7KG020500, Pavir.7KG020600, Pavir.7KG021000, Pavir.7KG021700, Pavir.7KG023200, Pavir.7KG023700, Pavir.7KG024500, Pavir.7KG025400, Pavir.7KG026100, Pavir.7KG026400, Pavir.7KG026500, Pavir.7KG027200, Pavir.7KG032900, Pavir.7KG033300,
Pavir.7KG034600, Pavir.7KG035100, Pavir.7KG035500, Pavir.7KG035600, Pavir.7KG035800, Pavir.7KG036200, Pavir.7KG036700, Pavir.7KG038000, Pavir.7KG038300, Pavir.7KG040000, Pavir.7KG040600, Pavir.7KG041900, Pavir.7KG042000, Pavir.7KG042200, Pavir.7KG044200, Pavir.7KG044600, Pavir.7KG045100, Pavir.7KG045300, Pavir.7KG045900, Pavir.7KG046300, Pavir.7KG047600, Pavir.7KG047800, Pavir.7KG047900, Pavir.7KG048200, Pavir.7KG048600,
Pavir.7KG049000, Pavir.7KG049200, Pavir.7KG049300, Pavir.7KG049900, Pavir.7KG050400, Pavir.7KG050900, Pavir.7KG053200, Pavir.7KG053800, Pavir.7KG055100, Pavir.7KG056800, Pavir.7KG057700, Pavir.7KG059000, Pavir.7KG059700, Pavir.7KG059800, Pavir.7KG060800, Pavir.7KG061000, Pavir.7KG061600, Pavir.7KG061700, Pavir.7KG062000, Pavir.7KG062600, Pavir.7KG062700, Pavir.7KG063900, Pavir.7KG065000, Pavir.7KG065100, Pavir.7KG065300,
Pavir.7KG065800, Pavir.7KG066900, Pavir.7KG067800, Pavir.7KG068600, Pavir.7KG069100, Pavir.7KG069800, Pavir.7KG070100, Pavir.7KG070200, Pavir.7KG070300, Pavir.7KG071300, Pavir.7KG072300, Pavir.7KG072500, Pavir.7KG072800, Pavir.7KG074200, Pavir.7KG074600, Pavir.7KG075300, Pavir.7KG076200, Pavir.7KG076600, Pavir.7KG077100, Pavir.7KG077200, Pavir.7KG077400, Pavir.7KG078800, Pavir.7KG079100, Pavir.7KG080700, Pavir.7KG081600,
Pavir.7KG081800, Pavir.7KG082100, Pavir.7KG082300, Pavir.7KG082400, Pavir.7KG082700, Pavir.7KG083500, Pavir.7KG083700, Pavir.7KG083800, Pavir.7KG083900, Pavir.7KG084800, Pavir.7KG085300, Pavir.7KG085600, Pavir.7KG087000, Pavir.7KG087400, Pavir.7KG087500, Pavir.7KG088600, Pavir.7KG089100, Pavir.7KG089200, Pavir.7KG089800, Pavir.7KG091100, Pavir.7KG093400, Pavir.7KG093700, Pavir.7KG093800, Pavir.7KG093900, Pavir.7KG094300,
Pavir.7KG094900, Pavir.7KG095300, Pavir.7KG097000, Pavir.7KG098000, Pavir.7KG098200, Pavir.7KG098300, Pavir.7KG101300, Pavir.7KG103000, Pavir.7KG103400, Pavir.7KG104000, Pavir.7KG104400, Pavir.7KG104600, Pavir.7KG105500, Pavir.7KG106700, Pavir.7KG108400, Pavir.7KG108700, Pavir.7KG109400, Pavir.7KG109700, Pavir.7KG110000, Pavir.7KG110300, Pavir.7KG110400, Pavir.7KG110500, Pavir.7KG111300, Pavir.7KG112900, Pavir.7KG113500,
Pavir.7KG113900, Pavir.7KG114200, Pavir.7KG115300, Pavir.7KG116300, Pavir.7KG116600, Pavir.7KG117400, Pavir.7KG118300, Pavir.7KG118800, Pavir.7KG119300, Pavir.7KG119500, Pavir.7KG120400, Pavir.7KG120500, Pavir.7KG120600, Pavir.7KG120700, Pavir.7KG120800, Pavir.7KG121400, Pavir.7KG121500, Pavir.7KG121600, Pavir.7KG122200, Pavir.7KG122400, Pavir.7KG122500, Pavir.7KG122700, Pavir.7KG122800, Pavir.7KG123300, Pavir.7KG123500,
Pavir.7KG123900, Pavir.7KG124100, Pavir.7KG124300, Pavir.7KG126800, Pavir.7KG127000, Pavir.7KG127100, Pavir.7KG127400, Pavir.7KG127800, Pavir.7KG128000, Pavir.7KG128500, Pavir.7KG128600, Pavir.7KG128800, Pavir.7KG129500, Pavir.7KG129600, Pavir.7KG130800, Pavir.7KG130900, Pavir.7KG131000, Pavir.7KG131100, Pavir.7KG131600, Pavir.7KG132200, Pavir.7KG132600, Pavir.7KG133200, Pavir.7KG133400, Pavir.7KG133800, Pavir.7KG134900,
Pavir.7KG136100, Pavir.7KG136300, Pavir.7KG137100, Pavir.7KG137700, Pavir.7KG137800, Pavir.7KG139400, Pavir.7KG139500, Pavir.7KG139900, Pavir.7KG140500, Pavir.7KG141000, Pavir.7KG142300, Pavir.7KG142500, Pavir.7KG143700, Pavir.7KG143800, Pavir.7KG143900, Pavir.7KG145200, Pavir.7KG145500, Pavir.7KG146000, Pavir.7KG146100, Pavir.7KG146300, Pavir.7KG146800, Pavir.7KG146900, Pavir.7KG147100, Pavir.7KG148000, Pavir.7KG148100,
Pavir.7KG148300, Pavir.7KG149300, Pavir.7KG149700, Pavir.7KG149900, Pavir.7KG150100, Pavir.7KG150500, Pavir.7KG150900, Pavir.7KG151000, Pavir.7KG151600, Pavir.7KG151700, Pavir.7KG151800, Pavir.7KG152200, Pavir.7KG152400, Pavir.7KG152500, Pavir.7KG152600, Pavir.7KG152800, Pavir.7KG153400, Pavir.7KG154000, Pavir.7KG154400, Pavir.7KG154500, Pavir.7KG154800, Pavir.7KG155800, Pavir.7KG156600, Pavir.7KG156900, Pavir.7KG157400,
Pavir.7KG157500, Pavir.7KG158400, Pavir.7KG158500, Pavir.7KG159300, Pavir.7KG159400, Pavir.7KG159800, Pavir.7KG161100, Pavir.7KG162500, Pavir.7KG162700, Pavir.7KG162800, Pavir.7KG163100, Pavir.7KG163400, Pavir.7KG164500, Pavir.7KG164800, Pavir.7KG164900, Pavir.7KG165500, Pavir.7KG165700, Pavir.7KG166100, Pavir.7KG166800, Pavir.7KG167200, Pavir.7KG168300, Pavir.7KG169000, Pavir.7KG169600, Pavir.7KG171700, Pavir.7KG171800,
Pavir.7KG171900, Pavir.7KG172000, Pavir.7KG172100, Pavir.7KG172200, Pavir.7KG172500, Pavir.7KG173800, Pavir.7KG173900, Pavir.7KG174500, Pavir.7KG174600, Pavir.7KG175400, Pavir.7KG175900, Pavir.7KG176400, Pavir.7KG176500, Pavir.7KG176600, Pavir.7KG177500, Pavir.7KG178300, Pavir.7KG178600, Pavir.7KG178900, Pavir.7KG179300, Pavir.7KG179500, Pavir.7KG179800, Pavir.7KG180500, Pavir.7KG181000, Pavir.7KG181100, Pavir.7KG181200,
Pavir.7KG181400, Pavir.7KG181900, Pavir.7KG182000, Pavir.7KG182600, Pavir.7KG184400, Pavir.7KG185100, Pavir.7KG186100, Pavir.7KG186200, Pavir.7KG186700, Pavir.7KG186900, Pavir.7KG188100, Pavir.7KG188500, Pavir.7KG189300, Pavir.7KG190700, Pavir.7KG190900, Pavir.7KG192200, Pavir.7KG193700, Pavir.7KG194100, Pavir.7KG195100, Pavir.7KG195200, Pavir.7KG195300, Pavir.7KG195500, Pavir.7KG197100, Pavir.7KG197500, Pavir.7KG197600,
Pavir.7KG198600, Pavir.7KG200200, Pavir.7KG200900, Pavir.7KG201000, Pavir.7KG201100, Pavir.7KG201200, Pavir.7KG201300, Pavir.7KG201400, Pavir.7KG202100, Pavir.7KG202300, Pavir.7KG202400, Pavir.7KG202600, Pavir.7KG203000, Pavir.7KG203300, Pavir.7KG203500, Pavir.7KG203600, Pavir.7KG203800, Pavir.7KG204400, Pavir.7KG204500, Pavir.7KG204800, Pavir.7KG204900, Pavir.7KG205200, Pavir.7KG205700, Pavir.7KG205800, Pavir.7KG206100,
Pavir.7KG206400, Pavir.7KG206500, Pavir.7KG206700, Pavir.7KG206800, Pavir.7KG207500, Pavir.7KG208100, Pavir.7KG208400, Pavir.7KG209000, Pavir.7KG209500, Pavir.7KG210500, Pavir.7KG210700, Pavir.7KG211000, Pavir.7KG211400, Pavir.7KG211500, Pavir.7KG212100, Pavir.7KG212600, Pavir.7KG212700, Pavir.7KG213100, Pavir.7KG214900, Pavir.7KG215600, Pavir.7KG216800, Pavir.7KG217200, Pavir.7KG217300, Pavir.7KG217400, Pavir.7KG217800,
Pavir.7KG218000, Pavir.7KG218100, Pavir.7KG218200, Pavir.7KG218600, Pavir.7KG219100, Pavir.7KG219400, Pavir.7KG219700, Pavir.7KG219800, Pavir.7KG220000, Pavir.7KG220900, Pavir.7KG221500, Pavir.7KG222000, Pavir.7KG223000, Pavir.7KG223300, Pavir.7KG223600, Pavir.7KG224100, Pavir.7KG224700, Pavir.7KG224800, Pavir.7KG225000, Pavir.7KG225400, Pavir.7KG225700, Pavir.7KG226700, Pavir.7KG228300, Pavir.7KG228600, Pavir.7KG229300,
Pavir.7KG229500, Pavir.7KG229800, Pavir.7KG230000, Pavir.7KG230400, Pavir.7KG230800, Pavir.7KG231500, Pavir.7KG231600, Pavir.7KG231700, Pavir.7KG232100, Pavir.7KG232200, Pavir.7KG233300, Pavir.7KG234400, Pavir.7KG234500, Pavir.7KG234600, Pavir.7KG234700, Pavir.7KG236200, Pavir.7KG236500, Pavir.7KG236700, Pavir.7KG237100, Pavir.7KG238000, Pavir.7KG238400, Pavir.7KG239900, Pavir.7KG240700, Pavir.7KG241100, Pavir.7KG241700,
Pavir.7KG241900, Pavir.7KG242300, Pavir.7KG242400, Pavir.7KG243100, Pavir.7KG243200, Pavir.7KG244100, Pavir.7KG244400, Pavir.7KG245500, Pavir.7KG245600, Pavir.7KG245700, Pavir.7KG246200, Pavir.7KG246400, Pavir.7KG247300, Pavir.7KG248100, Pavir.7KG248200, Pavir.7KG248300, Pavir.7KG248500, Pavir.7KG248700, Pavir.7KG249500, Pavir.7KG251100, Pavir.7KG252000, Pavir.7KG252200, Pavir.7KG253500, Pavir.7KG253900, Pavir.7KG254800,
Pavir.7KG254900, Pavir.7KG256500, Pavir.7KG256600, Pavir.7KG257700, Pavir.7KG258000, Pavir.7KG258400, Pavir.7KG258700, Pavir.7KG259100, Pavir.7KG259200, Pavir.7KG259900, Pavir.7KG260000, Pavir.7KG260700, Pavir.7KG261300, Pavir.7KG262700, Pavir.7KG262800, Pavir.7KG264900, Pavir.7KG265000, Pavir.7KG266500, Pavir.7KG266700, Pavir.7KG266900, Pavir.7KG269200, Pavir.7KG269500, Pavir.7KG271300, Pavir.7KG271400, Pavir.7KG271600,
Pavir.7KG272200, Pavir.7KG272300, Pavir.7KG273000, Pavir.7KG274200, Pavir.7KG274400, Pavir.7KG274600, Pavir.7KG274800, Pavir.7KG274900, Pavir.7KG275100, Pavir.7KG275400, Pavir.7KG276600, Pavir.7KG276900, Pavir.7KG277300, Pavir.7KG277600, Pavir.7KG277800, Pavir.7KG278700, Pavir.7KG279200, Pavir.7KG279600, Pavir.7KG279700, Pavir.7KG279800, Pavir.7KG281700, Pavir.7KG282100, Pavir.7KG284100, Pavir.7KG284400, Pavir.7KG285100,
Pavir.7KG285400, Pavir.7KG286200, Pavir.7KG286500, Pavir.7KG286700, Pavir.7KG286800, Pavir.7KG287500, Pavir.7KG288800, Pavir.7KG289200, Pavir.7KG289300, Pavir.7KG289800, Pavir.7KG290300, Pavir.7KG290800, Pavir.7KG290900, Pavir.7KG292400, Pavir.7KG292800, Pavir.7KG293000, Pavir.7KG294200, Pavir.7KG294400, Pavir.7KG294800, Pavir.7KG295400, Pavir.7KG295900, Pavir.7KG296400, Pavir.7KG297200, Pavir.7KG299000, Pavir.7KG299100,
Pavir.7KG299900, Pavir.7KG300300, Pavir.7KG301000, Pavir.7KG301600, Pavir.7KG301700, Pavir.7KG303300, Pavir.7KG303600, Pavir.7KG304500, Pavir.7KG305300, Pavir.7KG305900, Pavir.7KG306000, Pavir.7KG306300, Pavir.7KG306400, Pavir.7KG307200, Pavir.7KG307400, Pavir.7KG307800, Pavir.7KG308300, Pavir.7KG309000, Pavir.7KG309700, Pavir.7KG309800, Pavir.7KG310400, Pavir.7KG310900, Pavir.7KG311200, Pavir.7KG312500, Pavir.7KG313100,
Pavir.7KG313800, Pavir.7KG314000, Pavir.7KG314200, Pavir.7KG314500, Pavir.7KG314600, Pavir.7KG315000, Pavir.7KG316000, Pavir.7KG316700, Pavir.7KG317100, Pavir.7KG317300, Pavir.7KG317400, Pavir.7KG318900, Pavir.7KG319700, Pavir.7KG319800, Pavir.7KG319900, Pavir.7KG320000, Pavir.7KG320200, Pavir.7KG321100, Pavir.7KG321200, Pavir.7KG321600, Pavir.7KG321700, Pavir.7KG322100, Pavir.7KG322200, Pavir.7KG323200, Pavir.7KG323400,
Pavir.7KG323900, Pavir.7KG324100, Pavir.7KG324200, Pavir.7KG325200, Pavir.7KG325800, Pavir.7KG326200, Pavir.7KG326500, Pavir.7KG326600, Pavir.7KG326900, Pavir.7KG327500, Pavir.7KG327600, Pavir.7KG327700, Pavir.7KG327800, Pavir.7KG327900, Pavir.7KG329300, Pavir.7KG329400, Pavir.7KG329500, Pavir.7KG329600, Pavir.7KG329800, Pavir.7KG330300, Pavir.7KG331000, Pavir.7KG331300, Pavir.7KG331600, Pavir.7KG332000, Pavir.7KG332700,
Pavir.7KG333300, Pavir.7KG333500, Pavir.7KG333900, Pavir.7KG334000, Pavir.7KG336000, Pavir.7KG336100, Pavir.7KG337800, Pavir.7KG338700, Pavir.7KG339300, Pavir.7KG341500, Pavir.7KG341600, Pavir.7KG342200, Pavir.7KG342600, Pavir.7KG342800, Pavir.7KG343000, Pavir.7KG343900, Pavir.7KG344500, Pavir.7KG344600, Pavir.7KG345200, Pavir.7KG345700, Pavir.7KG347400, Pavir.7KG347700, Pavir.7KG348000, Pavir.7KG348700, Pavir.7KG349200,
Pavir.7KG349900, Pavir.7KG350200, Pavir.7KG350400, Pavir.7KG350500, Pavir.7KG351900, Pavir.7KG352800, Pavir.7KG353200, Pavir.7KG354000, Pavir.7KG354100, Pavir.7KG355300, Pavir.7KG356300, Pavir.7KG356700, Pavir.7KG356800, Pavir.7KG356900, Pavir.7KG357300, Pavir.7KG357900, Pavir.7KG359500, Pavir.7KG360100, Pavir.7KG360200, Pavir.7KG360500, Pavir.7KG360600, Pavir.7KG360700, Pavir.7KG361000, Pavir.7KG361400, Pavir.7KG361500,
Pavir.7KG362900, Pavir.7KG363200, Pavir.7KG363300, Pavir.7KG363500, Pavir.7KG363600, Pavir.7KG363800, Pavir.7KG364000, Pavir.7KG364100, Pavir.7KG364700, Pavir.7KG365200, Pavir.7KG365300, Pavir.7KG365600, Pavir.7KG366400, Pavir.7KG366700, Pavir.7KG367500, Pavir.7KG367700, Pavir.7KG368300, Pavir.7KG368700, Pavir.7KG368800, Pavir.7KG368900, Pavir.7KG369100, Pavir.7KG369400, Pavir.7KG369600, Pavir.7KG369900, Pavir.7KG370600,
Pavir.7KG371200, Pavir.7KG371300, Pavir.7KG371600, Pavir.7KG371900, Pavir.7KG373100, Pavir.7KG373300, Pavir.7KG373700, Pavir.7KG373800, Pavir.7KG374900, Pavir.7KG375500, Pavir.7KG375600, Pavir.7KG376000, Pavir.7KG376400, Pavir.7KG376700, Pavir.7KG377300, Pavir.7KG378900, Pavir.7KG379700, Pavir.7KG379800, Pavir.7KG379900, Pavir.7KG380100, Pavir.7KG380200, Pavir.7KG380300, Pavir.7KG380900, Pavir.7KG381200, Pavir.7KG381500,
Pavir.7KG382000, Pavir.7KG382300, Pavir.7KG382400, Pavir.7KG383800, Pavir.7KG383900, Pavir.7KG384100, Pavir.7KG384600, Pavir.7KG384700, Pavir.7KG385300, Pavir.7KG385700, Pavir.7KG386100, Pavir.7KG386200, Pavir.7KG386300, Pavir.7KG388200, Pavir.7KG390200, Pavir.7KG390900, Pavir.7KG391000, Pavir.7KG391800, Pavir.7KG392900, Pavir.7KG393100, Pavir.7KG393400, Pavir.7KG393500, Pavir.7KG393600, Pavir.7KG393700, Pavir.7KG393900,
Pavir.7KG394500, Pavir.7KG395200, Pavir.7KG396900, Pavir.7KG397300, Pavir.7KG397900, Pavir.7KG398600, Pavir.7KG399400, Pavir.7KG400200, Pavir.7KG402500, Pavir.7KG403800, Pavir.7KG403900, Pavir.7KG404000, Pavir.7KG404100, Pavir.7KG404700, Pavir.7KG405200, Pavir.7KG405500, Pavir.7KG405600, Pavir.7KG405700, Pavir.7KG405900, Pavir.7KG406000, Pavir.7KG407300, Pavir.7KG407700, Pavir.7KG408200, Pavir.7KG408800, Pavir.7KG409000,
Pavir.7KG410100, Pavir.7KG410700, Pavir.7KG411000, Pavir.7KG412100, Pavir.7KG412200, Pavir.7KG412300, Pavir.7KG412600, Pavir.7KG416000, Pavir.7KG416100, Pavir.7KG416900, Pavir.7KG417100, Pavir.7KG417700, Pavir.7KG418200, Pavir.7KG418500, Pavir.7KG418900, Pavir.7KG419100, Pavir.7KG419200, Pavir.7KG420200, Pavir.7KG420600, Pavir.7KG420800, Pavir.7KG421200, Pavir.7KG421700, Pavir.7KG421900, Pavir.7KG422900, Pavir.7KG424500,
Pavir.7KG424900, Pavir.7KG425000, Pavir.7KG425100, Pavir.7KG426400, Pavir.7KG427300, Pavir.7KG428000, Pavir.7KG428100, Pavir.7KG428900, Pavir.7KG429100, Pavir.7KG429200, Pavir.7KG429700, Pavir.7KG430100, Pavir.7KG431600, Pavir.7KG431900, Pavir.7KG432100, Pavir.7KG432700, Pavir.7KG432800, Pavir.7KG432900, Pavir.7KG433000, Pavir.7KG433100, Pavir.7KG433200, Pavir.7KG433600, Pavir.7KG434100, Pavir.7KG434200, Pavir.7KG434800,
Pavir.7NG000100, Pavir.7NG000700, Pavir.7NG001200, Pavir.7NG001500, Pavir.7NG002900, Pavir.7NG003000, Pavir.7NG003500, Pavir.7NG003700, Pavir.7NG004200, Pavir.7NG004800, Pavir.7NG005100, Pavir.7NG005200, Pavir.7NG005600, Pavir.7NG005700, Pavir.7NG005900, Pavir.7NG006000, Pavir.7NG007200, Pavir.7NG007900, Pavir.7NG008100, Pavir.7NG008300, Pavir.7NG008700, Pavir.7NG008800, Pavir.7NG009100, Pavir.7NG009900, Pavir.7NG010100,
Pavir.7NG011000, Pavir.7NG011600, Pavir.7NG013100, Pavir.7NG014300, Pavir.7NG014400, Pavir.7NG015100, Pavir.7NG015300, Pavir.7NG016500, Pavir.7NG017200, Pavir.7NG017500, Pavir.7NG017600, Pavir.7NG017700, Pavir.7NG019000, Pavir.7NG019300, Pavir.7NG019500, Pavir.7NG020400, Pavir.7NG020700, Pavir.7NG021600, Pavir.7NG021700, Pavir.7NG022400, Pavir.7NG022500, Pavir.7NG024200, Pavir.7NG024400, Pavir.7NG024500, Pavir.7NG025100,
Pavir.7NG025200, Pavir.7NG025500, Pavir.7NG026000, Pavir.7NG027700, Pavir.7NG028100, Pavir.7NG028200, Pavir.7NG028400, Pavir.7NG029600, Pavir.7NG029700, Pavir.7NG030200, Pavir.7NG030300, Pavir.7NG031600, Pavir.7NG033000, Pavir.7NG033800, Pavir.7NG033900, Pavir.7NG035700, Pavir.7NG035900, Pavir.7NG036900, Pavir.7NG037400, Pavir.7NG038000, Pavir.7NG038100, Pavir.7NG039200, Pavir.7NG039800, Pavir.7NG039900, Pavir.7NG040700,
Pavir.7NG041600, Pavir.7NG041800, Pavir.7NG042200, Pavir.7NG043600, Pavir.7NG045100, Pavir.7NG045400, Pavir.7NG047000, Pavir.7NG047100, Pavir.7NG047800, Pavir.7NG048100, Pavir.7NG049000, Pavir.7NG051200, Pavir.7NG051400, Pavir.7NG053100, Pavir.7NG053200, Pavir.7NG053300, Pavir.7NG053400, Pavir.7NG053600, Pavir.7NG054500, Pavir.7NG054600, Pavir.7NG056300, Pavir.7NG056400, Pavir.7NG058400, Pavir.7NG060300, Pavir.7NG061100,
Pavir.7NG061800, Pavir.7NG063600, Pavir.7NG064000, Pavir.7NG064100, Pavir.7NG064300, Pavir.7NG065000, Pavir.7NG065700, Pavir.7NG066600, Pavir.7NG067200, Pavir.7NG068800, Pavir.7NG069100, Pavir.7NG069200, Pavir.7NG070600, Pavir.7NG071900, Pavir.7NG072300, Pavir.7NG073100, Pavir.7NG073600, Pavir.7NG074800, Pavir.7NG075200, Pavir.7NG076800, Pavir.7NG077000, Pavir.7NG078200, Pavir.7NG078300, Pavir.7NG078800, Pavir.7NG079100,
Pavir.7NG079300, Pavir.7NG079500, Pavir.7NG080400, Pavir.7NG080600, Pavir.7NG080800, Pavir.7NG081300, Pavir.7NG081400, Pavir.7NG083700, Pavir.7NG084800, Pavir.7NG085500, Pavir.7NG085700, Pavir.7NG086000, Pavir.7NG086400, Pavir.7NG087100, Pavir.7NG087700, Pavir.7NG087900, Pavir.7NG088000, Pavir.7NG088900, Pavir.7NG091200, Pavir.7NG093300, Pavir.7NG093700, Pavir.7NG096000, Pavir.7NG096300, Pavir.7NG096800, Pavir.7NG097000,
Pavir.7NG097600, Pavir.7NG098100, Pavir.7NG098300, Pavir.7NG098500, Pavir.7NG098600, Pavir.7NG099400, Pavir.7NG099500, Pavir.7NG099600, Pavir.7NG100800, Pavir.7NG101200, Pavir.7NG102700, Pavir.7NG103100, Pavir.7NG103700, Pavir.7NG103800, Pavir.7NG104500, Pavir.7NG104900, Pavir.7NG106900, Pavir.7NG107300, Pavir.7NG107500, Pavir.7NG108600, Pavir.7NG109700, Pavir.7NG110100, Pavir.7NG110200, Pavir.7NG110900, Pavir.7NG111000,
Pavir.7NG111600, Pavir.7NG113000, Pavir.7NG113400, Pavir.7NG113500, Pavir.7NG113600, Pavir.7NG113900, Pavir.7NG114200, Pavir.7NG114600, Pavir.7NG115400, Pavir.7NG116400, Pavir.7NG117200, Pavir.7NG117300, Pavir.7NG117900, Pavir.7NG118000, Pavir.7NG118500, Pavir.7NG119200, Pavir.7NG119600, Pavir.7NG119900, Pavir.7NG120100, Pavir.7NG120500, Pavir.7NG121000, Pavir.7NG121100, Pavir.7NG121300, Pavir.7NG121400, Pavir.7NG122200,
Pavir.7NG122900, Pavir.7NG123000, Pavir.7NG123200, Pavir.7NG124500, Pavir.7NG124600, Pavir.7NG125200, Pavir.7NG126100, Pavir.7NG126200, Pavir.7NG126800, Pavir.7NG127200, Pavir.7NG127300, Pavir.7NG127700, Pavir.7NG129300, Pavir.7NG129700, Pavir.7NG130100, Pavir.7NG130200, Pavir.7NG130300, Pavir.7NG130500, Pavir.7NG130600, Pavir.7NG131500, Pavir.7NG132200, Pavir.7NG134000, Pavir.7NG134200, Pavir.7NG134400, Pavir.7NG134600,
Pavir.7NG134900, Pavir.7NG136300, Pavir.7NG137500, Pavir.7NG137600, Pavir.7NG138000, Pavir.7NG138400, Pavir.7NG139300, Pavir.7NG139800, Pavir.7NG140100, Pavir.7NG140400, Pavir.7NG140600, Pavir.7NG140700, Pavir.7NG140900, Pavir.7NG141100, Pavir.7NG141300, Pavir.7NG141800, Pavir.7NG142000, Pavir.7NG142200, Pavir.7NG142300, Pavir.7NG142400, Pavir.7NG142700, Pavir.7NG143500, Pavir.7NG143600, Pavir.7NG143800, Pavir.7NG144200,
Pavir.7NG145100, Pavir.7NG145200, Pavir.7NG145300, Pavir.7NG146800, Pavir.7NG147100, Pavir.7NG147400, Pavir.7NG147500, Pavir.7NG148400, Pavir.7NG148600, Pavir.7NG148800, Pavir.7NG149600, Pavir.7NG152600, Pavir.7NG154400, Pavir.7NG154600, Pavir.7NG154700, Pavir.7NG155100, Pavir.7NG155200, Pavir.7NG156800, Pavir.7NG157300, Pavir.7NG157400, Pavir.7NG157800, Pavir.7NG157900, Pavir.7NG159200, Pavir.7NG159800, Pavir.7NG161000,
Pavir.7NG161700, Pavir.7NG162500, Pavir.7NG163000, Pavir.7NG163100, Pavir.7NG163300, Pavir.7NG163600, Pavir.7NG163700, Pavir.7NG165200, Pavir.7NG165800, Pavir.7NG166900, Pavir.7NG167100, Pavir.7NG168100, Pavir.7NG169200, Pavir.7NG170500, Pavir.7NG171000, Pavir.7NG171600, Pavir.7NG172200, Pavir.7NG172300, Pavir.7NG172400, Pavir.7NG172500, Pavir.7NG174700, Pavir.7NG174800, Pavir.7NG175700, Pavir.7NG176700, Pavir.7NG177200,
Pavir.7NG177500, Pavir.7NG178000, Pavir.7NG178800, Pavir.7NG179500, Pavir.7NG180800, Pavir.7NG181000, Pavir.7NG181600, Pavir.7NG181800, Pavir.7NG182400, Pavir.7NG183000, Pavir.7NG183200, Pavir.7NG183700, Pavir.7NG183800, Pavir.7NG184300, Pavir.7NG184900, Pavir.7NG185000, Pavir.7NG185800, Pavir.7NG186500, Pavir.7NG186700, Pavir.7NG186900, Pavir.7NG187500, Pavir.7NG187800, Pavir.7NG188000, Pavir.7NG188400, Pavir.7NG189100,
Pavir.7NG189200, Pavir.7NG189600, Pavir.7NG190200, Pavir.7NG190600, Pavir.7NG190700, Pavir.7NG190800, Pavir.7NG190900, Pavir.7NG191800, Pavir.7NG192200, Pavir.7NG192300, Pavir.7NG192800, Pavir.7NG193000, Pavir.7NG193100, Pavir.7NG193800, Pavir.7NG194100, Pavir.7NG195400, Pavir.7NG195500, Pavir.7NG195600, Pavir.7NG196700, Pavir.7NG199100, Pavir.7NG199400, Pavir.7NG199600, Pavir.7NG199800, Pavir.7NG200700, Pavir.7NG201400,
Pavir.7NG201700, Pavir.7NG201800, Pavir.7NG202000, Pavir.7NG202300, Pavir.7NG202400, Pavir.7NG202500, Pavir.7NG202700, Pavir.7NG203200, Pavir.7NG204100, Pavir.7NG204500, Pavir.7NG205000, Pavir.7NG205100, Pavir.7NG205300, Pavir.7NG205500, Pavir.7NG206900, Pavir.7NG207500, Pavir.7NG208600, Pavir.7NG209400, Pavir.7NG210400, Pavir.7NG211000, Pavir.7NG211100, Pavir.7NG211300, Pavir.7NG211500, Pavir.7NG212100, Pavir.7NG212200,
Pavir.7NG212300, Pavir.7NG213700, Pavir.7NG213800, Pavir.7NG214100, Pavir.7NG214700, Pavir.7NG216100, Pavir.7NG216500, Pavir.7NG217200, Pavir.7NG217800, Pavir.7NG218100, Pavir.7NG218200, Pavir.7NG218300, Pavir.7NG218500, Pavir.7NG218600, Pavir.7NG219100, Pavir.7NG219200, Pavir.7NG219800, Pavir.7NG220400, Pavir.7NG221300, Pavir.7NG221600, Pavir.7NG222700, Pavir.7NG222800, Pavir.7NG223200, Pavir.7NG223300, Pavir.7NG223700,
Pavir.7NG224400, Pavir.7NG224600, Pavir.7NG224700, Pavir.7NG225200, Pavir.7NG225800, Pavir.7NG225900, Pavir.7NG226000, Pavir.7NG226100, Pavir.7NG226200, Pavir.7NG226800, Pavir.7NG226900, Pavir.7NG227200, Pavir.7NG227400, Pavir.7NG227500, Pavir.7NG227800, Pavir.7NG229000, Pavir.7NG229100, Pavir.7NG229400, Pavir.7NG229500, Pavir.7NG229700, Pavir.7NG229900, Pavir.7NG230000, Pavir.7NG230700, Pavir.7NG230800, Pavir.7NG231100,
Pavir.7NG231500, Pavir.7NG231700, Pavir.7NG233100, Pavir.7NG233400, Pavir.7NG233700, Pavir.7NG234900, Pavir.7NG235200, Pavir.7NG235400, Pavir.7NG235900, Pavir.7NG236400, Pavir.7NG237300, Pavir.7NG237400, Pavir.7NG237700, Pavir.7NG237800, Pavir.7NG237900, Pavir.7NG238100, Pavir.7NG238400, Pavir.7NG238800, Pavir.7NG239200, Pavir.7NG239300, Pavir.7NG239500, Pavir.7NG239800, Pavir.7NG240000, Pavir.7NG240800, Pavir.7NG242500
